N-acetylmuramate degradation in Egibacter rhizosphaerae

Class: Amino-sugar metabolism. Proteins placed by automatic annotation (unreviewed entries).

Member: N-acetylmuramic acid 6-phosphate etherase (EC 4.2.1.126). Genes: murQ (ER308_06095, A0A411YD73)
  N-acetyl-D-muramate 6-phosphate + H2O = N-acetyl-D-glucosamine 6-phosphate + (R)-lactate [RHEA:26410]
